Organism: Niveibacterium microcysteis HC41, genome GCF_017161445.1 (Betaproteobacteria); 8 of 9 orthologous groups of one pathway present.

- UbiC, Chorismate lyase (COG3161; EC 4.1.3.40): JY500_RS03820 (WP_206255113.1, 187 aa)
- UbiA, 4-hydroxybenzoate polyprenyltransferase (COG0382; EC 2.5.1.39): JY500_RS03825 (WP_206255114.1, 290 aa)
- UbiD, 3-polyprenyl-4-hydroxybenzoate decarboxylase catalytic subunit (COG0043; EC 4.1.1.98): JY500_RS03840 (WP_206255116.1, 493 aa)
- UbiX, 3-polyprenyl-4-hydroxybenzoate decarboxylase partner subunit (COG0163; EC 2.5.1.129): JY500_RS02100 (WP_206254908.1, 206 aa)
- UbiH, 2-polyprenyl-6-methoxyphenol hydroxylase (COG0654; EC 1.14.13.240): JY500_RS03580 (WP_206255078.1, 386 aa), JY500_RS17435 (WP_206253976.1, 387 aa)
- AarF, Probable protein kinase of UbiI (COG0661): JY500_RS00740 (WP_206254729.1, 507 aa)
- UbiG, 2-polyprenyl-6-hydroxyphenol methylase (COG2227; EC 2.1.1.222): JY500_RS02165 (WP_206254916.1, 200 aa), JY500_RS08080 (WP_206255949.1, 238 aa), JY500_RS09920 (WP_246479853.1, 192 aa), JY500_RS12230 (WP_206252677.1, 589 aa), JY500_RS13980 (WP_206253312.1, 1283 aa), JY500_RS20740 (WP_172202391.1, 267 aa), JY500_RS20745 (WP_206254448.1, 259 aa)
- COQ7, Demethoxyubiquinone hydroxylase (COG2941; EC 1.14.99.60): JY500_RS06765 (WP_206255666.1, 206 aa)
Not found in this genome: COQ4 (COG5031)

Pathway or system: Ubiquinone biosynthesis.
